D-alanine biosynthesis in Pseudomonas karstica

Class: Amino-acid biosynthesis. Proteins placed by automatic annotation (unreviewed entries).

Sub-pathway: D-alanine from L-alanine
Step 1 of 1: alanine racemase (EC 5.1.1.1). Genes: alr (GIR22_00120, A0A7X2RM91)
  L-alanine = D-alanine [RHEA:20249]
